A KEGG organism pathway
Organism: Polynucleobacter antarcticus (Prokaryotes > Bacteria > Betaproteobacteria > Polynucleobacter)
Derived from the reference map by orthology, which does not show that the pathway is active here.
Only part of this genome's gene assignments is listed here.

Reactions
  L-Aspartate => 4-Phospho-L-aspartate. ATP + L-Aspartate <=> ADP + 4-Phospho-L-aspartate (R00480, EC 2.7.2.4). Catalysed by aspartate kinase: DCO16_06355.
  Pyruvate + L-Aspartate 4-semialdehyde => (2S,4S)-4-Hydroxy-2,3,4,5-tetrahydrodipicolinate. L-Aspartate 4-semialdehyde + Pyruvate <=> (2S,4S)-4-Hydroxy-2,3,4,5-tetrahydrodipicolinate + H2O (R10147, EC 4.3.3.7). Catalysed by 4-hydroxy-tetrahydrodipicolinate synthase: DCO16_06430.

Other genes on the map
  asd (DCO16_05175): aspartate-semialdehyde dehydrogenase [K00133; EC 1.2.1.11]

This pathway is Monobactam biosynthesis - Polynucleobacter antarcticus.
KEGG pathway pani00261
Class: Metabolism > Biosynthesis of other secondary metabolites

Monobactams are beta-lactam antibiotics containing a monocyclic beta-lactam nucleus, which is structurally different from penicillin and cephalosporin core structures with another fused ring. This diagram shows biosynthesis of nocardicin A, a naturally occurring monobactam, via the pentapeptide formed by condensation of L-4-hydroxyphenylglycine (L-pHPG), L-arginine and L-serine. Other naturally occurring monobactams are also shown but the biosynthetic pathway is not yet fully characterized. Sulfazecin and other 3-aminomonobactamic acid derivatives are derived from serine or threonine, and tabtoxinine-beta-lactam is a phytotoxin. Aztreonam, a synthetic monobactam originally isolated as SQ 26,180 from Chromobacterium violaceum, is the first clinically used monobactam.
